# Tgm4
Organism: Rattus norvegicus (translated from human by orthology)
Identifier: A0A0G2KAX6

Regulation collected from pathway and interaction resources:
- A0A0G2JSI8 regulates transcription of Tgm4 [HTRIdb; PMID 20610535]
- A6KCU0 induces transcription of Tgm4 [ExTRI, NTNU.Curated; PMID 22362749]
- Sp1 (Transcription factor Sp1) induces transcription of Tgm4 [RegNetwork, TRED, TRRUST, DoRothEA confidence A; PMID 10580145]
- Sp3 induces transcription of Tgm4 [RegNetwork, TRED, TRRUST, DoRothEA confidence A; PMID 10580145]